Menaquinone biosynthesis in Hymenobacter nivis

Class: Quinol/quinone metabolism. Proteins placed by automatic annotation (unreviewed entries).

Sub-pathway: menaquinol from 1,4-dihydroxy-2-naphthoate
Step 1 of 2: 1,4-dihydroxy-2-naphthoate polyprenyltransferase (EC 2.5.1.74). Genes: menA (DDQ68_09290, A0A2Z3GPP5), menA (EAH73_10160, A0A502H052)
  an all-trans-polyprenyl diphosphate + 1,4-dihydroxy-2-naphthoate + H(+) = a 2-demethylmenaquinol + CO2 + diphosphate [RHEA:26478]
Step 2 of 2: demethylmenaquinone methyltransferase (EC 2.1.1.163). Genes: menG (DDQ68_03500, A0A2Z3GLA7), ubiE (EAH73_10970, A0A502GU28)
  a 2-demethylmenaquinol + S-adenosyl-L-methionine = a menaquinol + S-adenosyl-L-homocysteine + H(+) [RHEA:42640]

Not placed at a step:
Member: 2-succinyl-5-enolpyruvyl-6-hydroxy-3-cyclohexene-1-carboxylic-acid synthase (EC 2.2.1.9). Genes: menD (DDQ68_08845, A0A2Z3GGE8), menD (EAH73_09775, A0A502GZI4)
  isochorismate + 2-oxoglutarate + H(+) = 5-enolpyruvoyl-6-hydroxy-2-succinyl-cyclohex-3-ene-1-carboxylate + CO2 [RHEA:25593]
Member: 1,4-dihydroxy-2-naphthoyl-CoA synthase (EC 4.1.3.36). Genes: menB (DDQ68_08850, A0A2Z3GVX5), menB (EAH73_09780, A0A502GWL8)
  2-succinylbenzoyl-CoA + H(+) = 1,4-dihydroxy-2-naphthoyl-CoA + H2O [RHEA:26562]
